# Biotin metabolism - Gordonia sihwensis
KEGG pathway gsi00780
Organism: Gordonia sihwensis (Prokaryotes > Bacteria > Actinomycetota > Gordonia)
Genes are placed on KEGG's reference pathway by orthology. The organism may not use every step.
Class: Metabolism > Metabolism of cofactors and vitamins

Biotin (vitamin H or vitamin B7) is the essential cofactor of biotin-dependent carboxylases, such as pyruvate carboxylase and acetyl-CoA carboxylase. Mammals cannot synthesize biotin, while in bacteria, fungi, and plants it is synthesized from pimelate thioester through different pathways. In E. coli and many organisms, pimelate thioester is derived from malonyl-ACP. The pathway starts with the methylation to malonyl-ACP methyl ester, followed by the fatty acid chain elongation cycle to form pimeloyl-ACP methyl ester, which is then demethylated to form pimeloyl-ACP. Pimeloyl-ACP is converted to biotin through the final four steps in the biotin bicyclic ring assembly, which are conserved among biotin-producing organisms. In B. subtilis, biotin is derived from pimeloyl-ACP formed by oxidative cleavage of long-chain acyl-ACPs. Some bacteria synthesize biotin from pimeloyl-CoA derived from pimelate. Biotin is covalently attached to biotin-dependent carboxylase by biotin protein ligase, also known as holocarboxylase synthase in mammals, to form an active holocarboxylase. After degradation of the biotinylated carboxylase into biocytin, it is further degraded by biotinidase to release free biotin, which is recycled in holocarboxylase synthesis. Biotin is catabolized by beta-oxidation of the valeric acid side chain or oxidation of sulfur in the heterocyclic ring.

Biotin biosynthesis, pimeloyl-ACP/CoA => biotin (module M00123, complete in this genome)
1. Pimeloyl-[acyl-carrier protein] => 8-Amino-7-oxononanoate. Pimeloyl-[acyl-carrier protein] + L-Alanine <=> 8-Amino-7-oxononanoate + Acyl-carrier protein + CO2 (R10124, EC 2.3.1.47). Catalysed by 8-amino-7-oxononanoate synthase: P5P27_11095.
2. New starting compound: Pimeloyl-CoA => 8-Amino-7-oxononanoate. Pimeloyl-CoA + L-Alanine <=> 8-Amino-7-oxononanoate + CoA + CO2 (R03210, EC 2.3.1.47). Catalysed by 8-amino-7-oxononanoate synthase: P5P27_11095.
3. 8-Amino-7-oxononanoate => 7,8-Diaminononanoate. S-Adenosyl-L-methionine + 8-Amino-7-oxononanoate <=> S-Adenosyl-4-methylthio-2-oxobutanoate + 7,8-Diaminononanoate (R03231, EC 2.6.1.62). Catalysed by adenosylmethionine---8-amino-7-oxononanoate aminotransferase: P5P27_11100.
4. 7,8-Diaminononanoate => Dethiobiotin. ATP + 7,8-Diaminononanoate + CO2 <=> ADP + Orthophosphate + Dethiobiotin (R03182, EC 6.3.3.3). Catalysed by dethiobiotin synthetase: bioD (P5P27_11090).
5. Dethiobiotin => Biotin. Dethiobiotin + Sulfur donor + 2 S-Adenosyl-L-methionine + 2 e- + 2 H+ <=> Biotin + 2 L-Methionine + 2 5'-Deoxyadenosine (R01078, EC 2.8.1.6). Catalysed by biotin synthase: bioB (P5P27_11085).

Further reactions
* 3-Ketoglutaryl-[acp] methyl ester => 3-Hydroxyglutaryl-[acp] methyl ester. 3-Ketoglutaryl-[acp] methyl ester + NADPH + H+ <=> 3-Hydroxyglutaryl-[acp] methyl ester + NADP+ (R10116, EC 1.1.1.100). Catalysed by 3-oxoacyl-[acyl-carrier protein] reductase: fabG (P5P27_08270), P5P27_16320, fabG (P5P27_18575), P5P27_00550.
* 3-Ketopimeloyl-[acp] methyl ester => 3-Hydroxypimeloyl-[acp] methyl ester. 3-Ketopimeloyl-[acp] methyl ester + NADPH + H+ <=> 3-Hydroxypimeloyl-[acp] methyl ester + NADP+ (R10120, EC 1.1.1.100). Catalysed by 3-oxoacyl-[acyl-carrier protein] reductase: fabG, P5P27_16320, P5P27_00550.
* 8-Amino-7-(carboxyamino)nonanoate => Dethiobiotin. 8-Amino-7-(carboxyamino)nonanoate + ATP <=> Dethiobiotin + ADP + Orthophosphate (R12934, EC 6.3.3.3). Catalysed by dethiobiotin synthetase: bioD.
* Biotin => Biotinyl-5'-AMP. ATP + Biotin <=> Diphosphate + Biotinyl-5'-AMP (R01074, EC 6.3.4.15). Catalysed by BirA family transcriptional regulator, biotin operon repressor / biotin---[acetyl-CoA-carboxylase] ligase: P5P27_05505.
* Biotinyl-5'-AMP => Holo-[carboxylase]. Biotinyl-5'-AMP + Apo-[carboxylase] <=> AMP + Holo-[carboxylase] (R05145, EC 6.3.4.15). Catalysed by BirA family transcriptional regulator, biotin operon repressor / biotin---[acetyl-CoA-carboxylase] ligase: P5P27_05505.

Modules complete in this genome
* Biotin biosynthesis, pimeloyl-ACP/CoA => biotin (M00123)
